Aeromonas_bestiarum_S6_bc6_testmultiplegenomes (TheMEMOLab/SalmonMicrobialGenomeAtlas_SMGA): Oxidative phosphorylation
Organism: Aeromonas bestiarum
3 reactions and 4 genes.

1. Cytochrome c peroxidase, EC 1.11.1.5
   2 Ferrocytochrome C + Hydrogen peroxide + 2 H+ → 2 Ferricytochrome c + 2 H2O  (cytosol)
   Genes: Aeromonas_bestiarum_S6_bc6__testmultiplegenomes.RAST.CDS.4560

2. Inorganic Diphosphatase, EC 3.6.1.1
   H2O + Diphosphate → H+ + 2 phosphate  (cytosol)
   Genes: Aeromonas_bestiarum_S6_bc6__testmultiplegenomes.RAST.CDS.4429 or Aeromonas_bestiarum_S6_bc6__testmultiplegenomes.RAST.CDS.2229

3. Inorganic Triphosphatase, EC 3.6.1.25
   H2O + triphosphate(5-) → H+ + phosphate + Diphosphate  (cytosol)
   Genes: Aeromonas_bestiarum_S6_bc6__testmultiplegenomes.RAST.CDS.4207

Genes: Aeromonas_bestiarum_S6_bc6__testmultiplegenomes.RAST.CDS.4560, Aeromonas_bestiarum_S6_bc6__testmultiplegenomes.RAST.CDS.4429, Aeromonas_bestiarum_S6_bc6__testmultiplegenomes.RAST.CDS.2229, Aeromonas_bestiarum_S6_bc6__testmultiplegenomes.RAST.CDS.4207